MapMan bin: Protein translocation > chloroplast > inner envelope TIC translocation system > AAA-ATPase motor complex > malate dehydrogenase component
Species: Anthoceros agrestis
Database: MapMan bin assignment (PLAZA 5.0)
Identifier: 23.1.3.4.3
Parent bin: Protein translocation > chloroplast > inner envelope TIC translocation system > AAA-ATPase motor complex

Genes assigned to this bin (1):
- AagrBONN_evm.TU.Sc2ySwM_362.1776
